Organism: Microbacterium immunditiarum. Proteins placed by automatic annotation (unreviewed entries).

Sub-pathway: (S)-malate from isocitrate
Step 2 of 2: malate synthase (EC 2.3.3.9). Genes: BJ991_001293 (A0A7Y9GPQ0)
  glyoxylate + acetyl-CoA + H2O = (S)-malate + CoA + H(+) [RHEA:18181]

Pathway: glyoxylate cycle (carbohydrate metabolism) in Microbacterium immunditiarum.
